L-methionine biosynthesis via de novo pathway in Amylolactobacillus amylophilus DSM 20533 = JCM 1125

Class: Amino-acid biosynthesis. Proteins placed by automatic annotation (unreviewed entries).

Sub-pathway: L-homoserine from L-aspartate
Step 1 of 3: aspartate kinase (EC 2.7.2.4). Genes: FD40_GL000136 (A0A0R1YKW5)
  L-aspartate + ATP = 4-phospho-L-aspartate + ADP [RHEA:23776]
Step 2 of 3: aspartate-semialdehyde dehydrogenase (EC 1.2.1.11). Genes: asd (FD40_GL000137, A0A0R1YTJ6)
  L-aspartate 4-semialdehyde + phosphate + NADP(+) = 4-phospho-L-aspartate + NADPH + H(+) [RHEA:24284]

Not placed at a step:
Other members. Genes: LA20533_03790 (A0A1L6XBT8), asd (LA20533_03785, A0A1L6XBV8)
